Histidine metabolism in Novosphingobium rosa NBRC 15208
Subsystem of EMBL GEMs Novosphingobium rosa NBRC 15208, a genome-scale metabolic model of Novosphingobium rosa NBRC 15208. It holds 15 reactions and 21 genes.
The model file names no subsystems; reactions are grouped by the subsystem or pathway that their identifiers have in BiGG, VMH, KEGG or MetaCyc, so a group may be only a fragment of its pathway.

- ATP + Alpha-D-Ribose 5-phosphate ⇌ AMP + H+ + 5-Phospho-alpha-D-ribose 1-diphosphate in the cytosol. Phosphoribosylpyrophosphate synthetase (EC 2.7.6.1), encoded by WP_068094404.1.
- ATP + 5-Phospho-alpha-D-ribose 1-diphosphate → Diphosphate + 1-(5-Phosphoribosyl)-ATP in the cytosol. ATP phosphoribosyltransferase (EC 2.4.2.17), encoded by WP_068080256.1.
- H2O + 1-(5-Phosphoribosyl)-ATP → H+ + Diphosphate + 1-(5-Phosphoribosyl)-AMP in the cytosol. Phosphoribosyl-ATP pyrophosphatase (EC 3.6.1.31), encoded by WP_068087930.1.
- H2O + 1-(5-Phosphoribosyl)-AMP → 1-(5-Phosphoribosyl)-5-[(5-phosphoribosylamino)methylideneamino]imidazole-4-carboxamide in the cytosol. Phosphoribosyl-AMP cyclohydrolase (EC 3.5.4.19), encoded by WP_068081893.1 or WP_068087930.1.
- 1-(5-Phosphoribosyl)-5-[(5-phosphoribosylamino)methylideneamino]imidazole-4-carboxamide ⇌ 5-[(5-phospho-1-deoxyribulos-1-ylamino)methylideneamino]-1-(5-phosphoribosyl)imidazole-4-carboxamide in the cytosol. 1-(5-phosphoribosyl)-5-[(5-phosphoribosylamino)methylideneamino)imidazole-4-carboxamide isomerase (EC 5.3.1.16), encoded by WP_068082180.1 or WP_068087926.1.
- L-Glutamine + 5-[(5-phospho-1-deoxyribulos-1-ylamino)methylideneamino]-1-(5-phosphoribosyl)imidazole-4-carboxamide → 5-Amino-1-(5-Phospho-D-ribosyl)imidazole-4-carboxamide + D-erythro-1-(Imidazol-4-yl)glycerol 3-phosphate + L-Glutamate + H+ in the cytosol. Imidazole-glycerol-3-phosphate synthase (EC 4.1.3.-), encoded by WP_068087928.1 or (WP_068087922.1 and WP_068087928.1).
- D-erythro-1-(Imidazol-4-yl)glycerol 3-phosphate → H2O + 3-(Imidazol-4-yl)-2-oxopropyl phosphate in the cytosol. Imidazoleglycerol-phosphate dehydratase (EC 4.2.1.19), encoded by WP_068087915.1.
- L-Glutamate + 3-(Imidazol-4-yl)-2-oxopropyl phosphate → 2-Oxoglutarate + L-Histidinol phosphate in the cytosol. Histidinol-phosphate transaminase (EC 2.6.1.9), encoded by WP_068080133.1 or WP_068090195.1.
- H2O + L-Histidinol phosphate → L-Histidinol + Phosphate in the cytosol. Histidinol-phosphatase (EC 3.1.3.15), encoded by WP_068081573.1 or WP_068087915.1.
- H2O + L-Histidinol + 2 Nicotinamide adenine dinucleotide → 3 H+ + L-Histidine + 2 Nicotinamide adenine dinucleotide - reduced in the cytosol. Histidinol dehydrogenase (EC 1.1.1.23), encoded by WP_068080258.1 or WP_068082889.1 or WP_068090704.1.
- L-Histidine → Ammonium + Urocanate in the cytosol. Histidase r (EC 4.3.1.3), encoded by WP_068092388.1.
- H2O + Urocanate → 4-Imidazolone-5-propanoate in the cytosol. Urocanase (EC 4.2.1.49), encoded by WP_068092395.1.
- H2O + 4-Imidazolone-5-propanoate → H+ + N-Formimidoyl-L-glutamate in the cytosol. Imidazolonepropionase (EC 3.5.2.7), encoded by WP_068092451.1 or WP_084456055.1.
- 2 H+ + H2O + N-Formimidoyl-L-glutamate → Ammonia + N-Formyl-L-glutamate in the cytosol. FORGLUIH (EC 3.5.3.13), encoded by WP_068092380.1.
- H2O + N-Formyl-L-glutamate → Formate + L-Glutamate + 2 H+ in the cytosol. N-Formyl-L-glutamate amidohydrolase (EC 3.5.1.68), encoded by WP_068092391.1.